# Carubv10024198m.g targets

Organism: Capsella rubella
Source: PlantRegMap
Method: promoter motif matches that lie in conserved elements or pass the FunTFBS conservation filter

Targets with a functional binding site (FunTFBS) (79):
Carubv10004734m.g, Carubv10006303m.g, Carubv10002752m.g, Carubv10009235m.g, Carubv10013625m.g, Carubv10000458m.g, Carubv10014974m.g, Carubv10013171m.g, Carubv10014462m.g, Carubv10019099m.g, Carubv10022495m.g, Carubv10013478m.g, Carubv10024760m.g, Carubv10008996m.g, Carubv10028638m.g, Carubv10024144m.g, Carubv10006092m.g, Carubv10008868m.g, Carubv10023195m.g, Carubv10003876m.g, Carubv10011254m.g, Carubv10011408m.g, Carubv10020901m.g, Carubv10005004m.g, Carubv10025988m.g,
Carubv10022292m.g, Carubv10007847m.g, Carubv10016892m.g, Carubv10027999m.g, Carubv10000715m.g, Carubv10018890m.g, Carubv10002029m.g, Carubv10013777m.g, Carubv10005355m.g, Carubv10027793m.g, Carubv10019702m.g, Carubv10005333m.g, Carubv10004331m.g, Carubv10022774m.g, Carubv10010037m.g, Carubv10019401m.g, Carubv10000921m.g, Carubv10002071m.g, Carubv10013515m.g, Carubv10010757m.g, Carubv10005890m.g, Carubv10017609m.g, Carubv10012297m.g, Carubv10012284m.g, Carubv10006848m.g,
Carubv10001400m.g, Carubv10018776m.g, Carubv10018758m.g, Carubv10007866m.g, Carubv10025061m.g, Carubv10021011m.g, Carubv10024197m.g, Carubv10021546m.g, Carubv10013229m.g, Carubv10015068m.g, Carubv10022219m.g, Carubv10002932m.g, Carubv10015786m.g, Carubv10000915m.g, Carubv10013249m.g, Carubv10002180m.g, Carubv10005236m.g, Carubv10016134m.g, Carubv10023037m.g, Carubv10022776m.g, Carubv10013792m.g, Carubv10015032m.g, Carubv10022783m.g, Carubv10004216m.g, Carubv10002530m.g,
Carubv10023130m.g, Carubv10011271m.g, Carubv10024267m.g, Carubv10023254m.g

Targets with a motif in a conserved element (290):
Carubv10000064m.g, Carubv10000242m.g, Carubv10000362m.g, Carubv10000488m.g, Carubv10000490m.g, Carubv10000977m.g, Carubv10001111m.g, Carubv10001172m.g, Carubv10001175m.g, Carubv10001437m.g, Carubv10001762m.g, Carubv10001771m.g, Carubv10002007m.g, Carubv10002053m.g, Carubv10002178m.g, Carubv10002217m.g, Carubv10002395m.g, Carubv10002440m.g, Carubv10002460m.g, Carubv10002465m.g, Carubv10002516m.g, Carubv10002711m.g, Carubv10002774m.g, Carubv10003125m.g, Carubv10003331m.g,
Carubv10003486m.g, Carubv10003596m.g, Carubv10003727m.g, Carubv10003748m.g, Carubv10003758m.g, Carubv10003760m.g, Carubv10003763m.g, Carubv10004007m.g, Carubv10004112m.g, Carubv10004198m.g, Carubv10004260m.g, Carubv10004311m.g, Carubv10004473m.g, Carubv10004474m.g, Carubv10004492m.g, Carubv10004493m.g, Carubv10004506m.g, Carubv10004652m.g, Carubv10004686m.g, Carubv10004829m.g, Carubv10005019m.g, Carubv10005032m.g, Carubv10005217m.g, Carubv10005386m.g, Carubv10005607m.g,
Carubv10005749m.g, Carubv10005792m.g, Carubv10005866m.g, Carubv10005947m.g, Carubv10006072m.g, Carubv10006222m.g, Carubv10006239m.g, Carubv10006355m.g, Carubv10006423m.g, Carubv10006593m.g, Carubv10006608m.g, Carubv10006719m.g, Carubv10006836m.g, Carubv10006853m.g, Carubv10006862m.g, Carubv10006974m.g, Carubv10006999m.g, Carubv10007148m.g, Carubv10007269m.g, Carubv10007365m.g, Carubv10007507m.g, Carubv10007650m.g, Carubv10007731m.g, Carubv10007833m.g, Carubv10008181m.g,
Carubv10008222m.g, Carubv10008372m.g, Carubv10008479m.g, Carubv10008771m.g, Carubv10008812m.g, Carubv10008965m.g, Carubv10009437m.g, Carubv10009652m.g, Carubv10009664m.g, Carubv10009669m.g, Carubv10009701m.g, Carubv10009715m.g, Carubv10009762m.g, Carubv10009806m.g, Carubv10009904m.g, Carubv10009960m.g, Carubv10009983m.g, Carubv10009998m.g, Carubv10010134m.g, Carubv10010138m.g, Carubv10010339m.g, Carubv10010469m.g, Carubv10010610m.g, Carubv10011229m.g, Carubv10011251m.g,
Carubv10011564m.g, Carubv10011574m.g, Carubv10011584m.g, Carubv10011689m.g, Carubv10011763m.g, Carubv10011814m.g, Carubv10011874m.g, Carubv10011929m.g, Carubv10011939m.g, Carubv10011981m.g, Carubv10012029m.g, Carubv10012140m.g, Carubv10012379m.g, Carubv10012508m.g, Carubv10012543m.g, Carubv10012574m.g, Carubv10012587m.g, Carubv10012642m.g, Carubv10012759m.g, Carubv10012760m.g, Carubv10012791m.g, Carubv10012836m.g, Carubv10012901m.g, Carubv10013038m.g, Carubv10013156m.g,
Carubv10013274m.g, Carubv10013376m.g, Carubv10013539m.g, Carubv10013646m.g, Carubv10013663m.g, Carubv10014007m.g, Carubv10014408m.g, Carubv10014484m.g, Carubv10014610m.g, Carubv10014611m.g, Carubv10014778m.g, Carubv10014812m.g, Carubv10014888m.g, Carubv10014900m.g, Carubv10014939m.g, Carubv10015081m.g, Carubv10015224m.g, Carubv10015237m.g, Carubv10015239m.g, Carubv10015283m.g, Carubv10015463m.g, Carubv10015464m.g, Carubv10015574m.g, Carubv10015672m.g, Carubv10015693m.g,
Carubv10015745m.g, Carubv10016059m.g, Carubv10016067m.g, Carubv10016068m.g, Carubv10016139m.g, Carubv10016242m.g, Carubv10016274m.g, Carubv10016651m.g, Carubv10016676m.g, Carubv10016785m.g, Carubv10016806m.g, Carubv10016832m.g, Carubv10016901m.g, Carubv10016945m.g, Carubv10016955m.g, Carubv10016962m.g, Carubv10017083m.g, Carubv10017306m.g, Carubv10017354m.g, Carubv10017483m.g, Carubv10017503m.g, Carubv10017641m.g, Carubv10017646m.g, Carubv10017731m.g, Carubv10017960m.g,
Carubv10018163m.g, Carubv10018234m.g, Carubv10018271m.g, Carubv10018317m.g, Carubv10018356m.g, Carubv10018438m.g, Carubv10018503m.g, Carubv10018618m.g, Carubv10018685m.g, Carubv10018837m.g, Carubv10018867m.g, Carubv10018870m.g, Carubv10018950m.g, Carubv10019062m.g, Carubv10019080m.g, Carubv10019094m.g, Carubv10019199m.g, Carubv10019246m.g, Carubv10019322m.g, Carubv10019371m.g, Carubv10019591m.g, Carubv10019613m.g, Carubv10019795m.g, Carubv10019871m.g, Carubv10019921m.g,
Carubv10020107m.g, Carubv10020139m.g, Carubv10020269m.g, Carubv10020320m.g, Carubv10020370m.g, Carubv10020606m.g, Carubv10020733m.g, Carubv10020845m.g, Carubv10020891m.g, Carubv10021262m.g, Carubv10021490m.g, Carubv10021633m.g, Carubv10021643m.g, Carubv10021666m.g, Carubv10021706m.g, Carubv10021727m.g, Carubv10021904m.g, Carubv10021938m.g, Carubv10021954m.g, Carubv10022083m.g, Carubv10022154m.g, Carubv10022346m.g, Carubv10022381m.g, Carubv10022799m.g, Carubv10022865m.g,
Carubv10022866m.g, Carubv10023022m.g, Carubv10023133m.g, Carubv10023262m.g, Carubv10023358m.g, Carubv10023386m.g, Carubv10023594m.g, Carubv10023669m.g, Carubv10023673m.g, Carubv10023901m.g, Carubv10024028m.g, Carubv10024198m.g, Carubv10024250m.g, Carubv10024612m.g, Carubv10024687m.g, Carubv10024696m.g, Carubv10024915m.g, Carubv10024936m.g, Carubv10025117m.g, Carubv10025156m.g, Carubv10025171m.g, Carubv10025183m.g, Carubv10025189m.g, Carubv10025210m.g, Carubv10025217m.g,
Carubv10025350m.g, Carubv10025376m.g, Carubv10025415m.g, Carubv10025451m.g, Carubv10025469m.g, Carubv10025602m.g, Carubv10025642m.g, Carubv10025942m.g, Carubv10026047m.g, Carubv10026076m.g, Carubv10026110m.g, Carubv10026220m.g, Carubv10026370m.g, Carubv10026435m.g, Carubv10026472m.g, Carubv10026566m.g, Carubv10026747m.g, Carubv10026860m.g, Carubv10026905m.g, Carubv10026939m.g, Carubv10027001m.g, Carubv10027021m.g, Carubv10027202m.g, Carubv10027210m.g, Carubv10027528m.g,
Carubv10027572m.g, Carubv10027640m.g, Carubv10027667m.g, Carubv10027720m.g, Carubv10027740m.g, Carubv10027928m.g, Carubv10027943m.g, Carubv10027986m.g, Carubv10028008m.g, Carubv10028017m.g, Carubv10028282m.g, Carubv10028318m.g, Carubv10028571m.g, Carubv10028628m.g, Carubv10028649m.g
